alpha-Linolenic acid metabolism - Pichia kudriavzevii
KEGG pathway pkz00592
Organism: Pichia kudriavzevii (Eukaryotes > Fungi > Ascomycetes > Pichiomycetes)
Projected from a reference pathway through KEGG orthologs, so not all of it need apply to this organism.
Class: Metabolism > Lipid metabolism

Reactions:
  OPC8-CoA => trans-2-Enoyl-OPC8-CoA. OPC8-CoA + FAD <=> trans-2-Enoyl-OPC8-CoA + FADH2 (R07888, EC 1.3.3.6). Catalysed by acyl-CoA oxidase: C5L36_0C05250.
  3-Oxo-OPC8-CoA => OPC6-CoA. OPC6-CoA + Acetyl-CoA <=> CoA + 3-Oxo-OPC8-CoA (R07891, EC 2.3.1.16). Catalysed by acetyl-CoA acyltransferase 1: C5L36_0A08380.
  OPC6-CoA => trans-2-Enoyl-OPC6-CoA. OPC6-CoA + FAD <=> trans-2-Enoyl-OPC6-CoA + FADH2 (R07892, EC 1.3.3.6). Catalysed by acyl-CoA oxidase: C5L36_0C05250.
  3-Oxo-OPC6-CoA => OPC4-CoA. OPC4-CoA + Acetyl-CoA <=> CoA + 3-Oxo-OPC6-CoA (R07895, EC 2.3.1.16). Catalysed by acetyl-CoA acyltransferase 1: C5L36_0A08380.
  OPC4-CoA => trans-2-Enoyl-OPC4-CoA. OPC4-CoA + FAD <=> trans-2-Enoyl-OPC4-CoA + FADH2 (R07896, EC 1.3.3.6). Catalysed by acyl-CoA oxidase: C5L36_0C05250.
  3-Oxo-OPC4-CoA => (+)-7-Isojasmonic acid CoA. (+)-7-Isojasmonic acid CoA + Acetyl-CoA <=> CoA + 3-Oxo-OPC4-CoA (R07899, EC 2.3.1.16). Catalysed by acetyl-CoA acyltransferase 1: C5L36_0A08380.
  Phosphatidylcholine => (9Z,12Z,15Z)-Octadecatrienoic acid. Phosphatidylcholine + H2O <=> 1-Acyl-sn-glycero-3-phosphocholine + (9Z,12Z,15Z)-Octadecatrienoic acid (R07859, EC 3.1.1.4). Catalysed by TAG lipase / steryl ester hydrolase / phospholipase A2 / LPA acyltransferase: C5L36_0B11370.
